Organism: Setaria viridis
Source: MapMan bin assignment (PLAZA 5.0)

Genes assigned to this bin (3):
- LOC117853823 (probable fructokinase-6, chloroplastic)
- LOC117858734 (fructokinase-1)
- LOC117860429 (fructokinase-2)

MapMan bin: Carbohydrate metabolism > sucrose metabolism > degradation > fructose kinase
Identifier: 3.1.4.4
Parent bin: Carbohydrate metabolism > sucrose metabolism > degradation
